One subsystem of AGORA2 Eubacterium eligens ATCC 27750, a genome-scale metabolic model of Eubacterium eligens ATCC 27750, version 2.01: 24 reactions and 19 genes.

1. dihydroxy-acid dehydratase (2,3-dihydroxy-3-methylbutanoate), EC 4.2.1.9
   (R)-2,3-Dihydroxy-3-methylbutanoate -> 3-methyl-2-oxobutanoate + Water  (cytosol)
   Genes: 515620.4.2125.peg or 515620.4.704.peg

2. 3-methyl-2-oxobutanoate synthase, EC 2.3.3.13, 4.1.3.12
   3-Carboxy-3-hydroxy-4-methylpentanoate + Coenzyme A + proton <-> 3-methyl-2-oxobutanoate + Acetyl-CoA + Water  (cytosol)
   Genes: 515620.4.1153.peg

3. Valine Transaminase, EC 2.6.1.42, 2.6.1.6
   2-Oxoglutarate + L-valine <-> 3-methyl-2-oxobutanoate + L-glutamate  (cytosol)
   Genes: 515620.4.1795_18.peg

4. Isoleucine Transaminase, EC 2.6.1.42
   2-Oxoglutarate + L-isoleucine <-> 3-methyl-2-oxopentanoate + L-glutamate  (cytosol)
   Genes: 515620.4.1795_18.peg

5. 2-oxoisovalerate dehydrogenase (acylating; 3-methyl-2-oxopentanoate), EC 1.2.1.25
   3-methyl-2-oxopentanoate + Coenzyme A + Nicotinamide adenine dinucleotide -> 2-methylbutanoyl-CoA(4-) + Carbon dioxide + Nicotinamide adenine dinucleotide - reduced  (cytosol)

6. Leucine Transaminase, EC 2.6.1.42, 2.6.1.6, 2.6.1.67
   2-Oxoglutarate + L-leucine <-> 4-methyl-2-oxopentanoate + L-glutamate  (cytosol)
   Genes: 515620.4.1795_18.peg

7. 2-oxoisovalerate dehydrogenase (acylating; 4-methyl-2-oxopentaoate), EC 1.2.1.25
   4-methyl-2-oxopentanoate + Coenzyme A + Nicotinamide adenine dinucleotide <-> Carbon dioxide + Isovaleryl-CoA + Nicotinamide adenine dinucleotide - reduced  (cytosol)

8. 3 hydroxyisobutyrate dehydrogenase, EC 1.1.1.31
   3-hydroxy-2-methylpropanoate + Nicotinamide adenine dinucleotide -> 2-methyl-3-oxopropanoate + proton + Nicotinamide adenine dinucleotide - reduced  (cytosol)
   Genes: g.1895.peg.663

9. (2R,3S)-3-methylmalate:NAD+ oxidoreductase
   D-erythro-3-Methylmalate + Nicotinamide adenine dinucleotide -> 2-Oxobutanoate + Carbon dioxide + Nicotinamide adenine dinucleotide - reduced  (cytosol)
   Genes: 515620.4.703.peg

10. (S)-2-Aceto-2-hydroxybutanoate pyruvate-lyase (carboxylating), EC 2.2.1.6
   2-Oxobutanoate + Hydroxy ethyl Thiamin diphosphate <-> (S)-2-Aceto-2-hydroxybutanoate + Thiamine diphosphate  (cytosol)
   Genes: 515620.4.1299_7.peg or 515620.4.705_6.peg

11. (S)-2-Aceto-2-hydroxybutanoate isomerase, EC 1.1.1.86, 5.4.99.3
   (S)-2-Aceto-2-hydroxybutanoate <-> (R)-3-Hydroxy-3-methyl-2-oxopentanoate  (cytosol)
   Genes: g.1895.peg.658 or g.1895.peg.658

12. (R)-2,3-Dihydroxy-3-methylpentanoate:NADP+ oxidoreductase, EC 1.1.1.86
   (R)-2,3-Dihydroxy-3-methylpentanoate + Nicotinamide adenine dinucleotide phosphate <-> (R)-3-Hydroxy-3-methyl-2-oxopentanoate + proton + Nicotinamide adenine dinucleotide phosphate - reduced  (cytosol)
   Genes: g.1895.peg.658 or g.1895.peg.658

13. ketol-acid reductoisomerase (2-Acetolactate), EC 1.1.1.86
   (S)-2-Aceto-2-hydroxybutanoate + proton + Nicotinamide adenine dinucleotide phosphate - reduced <-> (R)-2,3-Dihydroxy-3-methylpentanoate + Nicotinamide adenine dinucleotide phosphate  (cytosol)
   Genes: 515620.4.1298.peg

14. Dihydroxy-acid dehydratase (2,3-dihydroxy-3-methylpentanoate), EC 4.2.1.9
   (R)-2,3-Dihydroxy-3-methylpentanoate -> 3-methyl-2-oxopentanoate + Water  (cytosol)
   Genes: 515620.4.2125.peg or 515620.4.704.peg

15. pyruvatethiamin diphosphate acetaldehydetransferase, EC 2.2.1.6
   proton + Pyruvate + Thiamine diphosphate -> Carbon dioxide + Hydroxy ethyl Thiamin diphosphate  (cytosol)
   Genes: 515620.4.peg.1299 or 515620.4.peg.705

16. 2-Acetolactate pyruvate-lyase (carboxylating), EC 2.2.1.6
   (S)-2-Acetolactate + Thiamine diphosphate <-> Hydroxy ethyl Thiamin diphosphate + Pyruvate  (cytosol)
   Genes: 515620.4.1299_7.peg or 515620.4.705_6.peg

17. 3-isopropylmalate dehydrogenase (EC 1.1.1.85)
   3-Carboxy-2-hydroxy-4-methylpentanoate + Nicotinamide adenine dinucleotide <-> 3-Carboxy-4-methyl-2-oxopentanoate + proton + Nicotinamide adenine dinucleotide - reduced  (cytosol)
   Genes: 515620.4.703.peg

18. 2-Oxo-4-methyl-3-carboxypentanoate decarboxylation, EC 1.1.1.85
   3-Carboxy-4-methyl-2-oxopentanoate + proton -> 4-methyl-2-oxopentanoate + Carbon dioxide  (cytosol)

19. 3-isopropylmalate dehydratase, EC 4.2.1.33
   3-Carboxy-2-hydroxy-4-methylpentanoate <-> 2-Isopropylmaleate + Water  (cytosol)
   Genes: 515620.4.peg.1291 or 515620.4.peg.1292 or 515620.4.peg.1293

20. 2-isopropylmalate hydratase, EC 4.2.1.33
   2-Isopropylmaleate + Water <-> 3-Carboxy-3-hydroxy-4-methylpentanoate  (cytosol)
   Genes: g.1895.peg.389 or (g.1895.peg.121 or g.1895.peg.70) or (g.1895.peg.389 and (g.1895.peg.121 or g.1895.peg.70))

21. ketol-acid reductoisomerase (2,3-dihydroxy-3-methylbutanoate), EC 1.1.1.86
   (R)-2,3-Dihydroxy-3-methylbutanoate + Nicotinamide adenine dinucleotide phosphate <-> (S)-2-Acetolactate + proton + Nicotinamide adenine dinucleotide phosphate - reduced  (cytosol)
   Genes: 515620.4.1298.peg

22. (S)-2-Acetolactate isomerase, EC 5.4.99.3, 1.1.1.86
   (S)-2-Acetolactate <-> 2-Oxo-3-hydroxyisovalerate  (cytosol)
   Genes: 515620.4.1298.peg

23. ketol-acid reductoisomerase (2,3-dihydroxy-3-methylbutanoate), EC 1.1.1.86
   (R)-2,3-Dihydroxy-3-methylbutanoate + Nicotinamide adenine dinucleotide phosphate <-> 2-Oxo-3-hydroxyisovalerate + proton + Nicotinamide adenine dinucleotide phosphate - reduced  (cytosol)
   Genes: 515620.4.1298.peg

24. Methylmalonyl Coenzyme A Decarboxylase, EC 4.1.1.9
   proton + (S)-methylmalonyl-CoA(5-) -> Carbon dioxide + Propanoyl-CoA  (cytosol)
   Genes: g.1895.peg.2034

Genes: g.1895.peg.658, 515620.4.1153.peg, 515620.4.1299_7.peg, 515620.4.705_6.peg, 515620.4.peg.1299, 515620.4.peg.705, 515620.4.1298.peg, 515620.4.2125.peg, 515620.4.704.peg, g.1895.peg.663, 515620.4.1795_18.peg, 515620.4.703.peg, 515620.4.peg.1291, 515620.4.peg.1292, 515620.4.peg.1293, g.1895.peg.389, g.1895.peg.121, g.1895.peg.70, g.1895.peg.2034

Subsystem: Valine, leucine, and isoleucine metabolism